Organism: Geminocystis herdmanii PCC 6308, genome GCF_000332235.1 (Cyanobacteriota); 4 of 8 orthologous groups of one pathway present.

- dxs, Deoxyxylulose-5-phosphate synthase (COG1154; EC 2.2.1.7): SYN6308_RS20510 (WP_017296342.1, 640 aa)
- pdxA, 4-hydroxy-L-threonine phosphate dehydrogenase PdxA (COG1995; EC 1.1.1.262): SYN6308_RS20010 (WP_017296242.1, 356 aa)
- pdxJ, Pyridoxine 5'-phosphate synthase PdxJ (COG0854; EC 2.6.99.2): SYN6308_RS13665 (WP_026102072.1, 238 aa)
- pdxH, Pyridoxine/pyridoxamine 5'-phosphate oxidase (COG0259; EC 1.4.3.5): SYN6308_RS16585 (WP_017295571.1, 211 aa)
Not found in this genome: PdxB (COG1052), pdxK (COG2240), SNZ1 (COG0214), SNZ2 (COG0311)

Pathway or system: Pyridoxal phosphate biosynthesis.
